Methionine and cysteine metabolism in Bacteroides coprocola M16 DSM 17136
Subsystem of AGORA2 Bacteroides coprocola M16 DSM 17136, a genome-scale metabolic model of Bacteroides coprocola M16 DSM 17136, version 2.01. It holds 16 reactions and 16 genes.

1. S-adenosylhomocysteine nucleosidase reversible, EC 3.2.2.9
   S-Adenosyl-L-homocysteine + H2O ⇌ Adenine + S-Ribosyl-L-homocysteine  (cytosol)
   Genes: 470145.6.peg.603

2. S-ribosylhomocysteine cleavage enzyme, EC 4.4.1.21
   S-Ribosyl-L-homocysteine → 4,5-dihydroxy-2,3-pentanedione + L-homocysteine  (cytosol)
   Genes: 470145.6.peg.602

3. O-Acetyl-L-homoserine acetate-lyase, EC 2.5.1.49
   O-Acetyl-L-homoserine + Reduced thioredoxin + thiosulfate(2-) ⇌ Acetate + H+ + L-homocysteine + Sulfite + Oxidized thioredoxin  (cytosol)
   Genes: 470145.6.peg.209 or 470145.6.peg.2622

4. cysteine synthase (Thiosulfate), EC 2.5.1.47
   O-Acetyl-L-serine + Reduced thioredoxin + thiosulfate(2-) ⇌ Acetate + L-cysteine + H+ + Sulfite + Oxidized thioredoxin  (cytosol)
   Genes: 470145.6.peg.210

5. L-methionine-S-oxide reductase, reversible, EC 1.8.4.13, 1.8.4.14
   L-Methionine Sulfoxide + Reduced thioredoxin ⇌ H2O + L-methionine + Oxidized thioredoxin  (cytosol)
   Genes: 470145.6.peg.978

6. Methionine Adenosyltransferase, EC 2.5.1.6
   ATP + H2O + L-methionine → S-Adenosyl-L-methionine + phosphate + Diphosphate  (cytosol)
   Genes: 470145.6.peg.446

7. Cystathionine Beta-Synthase, EC 4.2.1.22
   L-homocysteine + L-serine → L-cystathionine + H2O  (cytosol)
   Genes: 470145.6.210_5.peg

8. Cystathionine G-Lyase, EC 4.4.1.1
   L-cystathionine + H2O → 2-Oxobutanoate + L-cysteine + Ammonium  (cytosol)

9. cystathionine b-lyase, EC 4.4.1.8
   L-cystathionine + H2O → L-homocysteine + Ammonium + Pyruvate  (cytosol)
   Genes: 470145.6.3461_18.peg

10. Methionine Synthase, EC 2.1.1.13
   5-Methyltetrahydrofolate + L-homocysteine → H+ + L-methionine + 5,6,7,8-Tetrahydrofolate  (cytosol)
   Genes: 470145.6.1957.peg or 470145.6.936.peg

11. O-acetylhomoserine (thiol)-lyase, EC 2.5.1.49
   O-Acetyl-L-homoserine + Hydrogen sulfide → Acetate + H+ + L-homocysteine  (cytosol)
   Genes: 470145.6.209.peg or 470145.6.2622.peg

12. homoserine O-succinyltransferase, EC 2.3.1.46
   L-homoserine + Succinyl-CoA → CoA + O-Succinyl-L-homoserine  (cytosol)
   Genes: 470145.6.2779.peg

13. O-succinylhomoserine lyase (H2S), irreversible, EC 4.2.99.9
   Hydrogen sulfide + O-Succinyl-L-homoserine → H+ + L-homocysteine + Succinate  (cytosol)
   Genes: 470145.6.peg.209 or 470145.6.peg.2622

14. Serine acetyltransferase (EC 2.3.1.30)
   Acetyl-CoA + L-serine → O-Acetyl-L-serine + CoA  (cytosol)
   Genes: 470145.6.1285_1.peg

15. cysteine synthase, EC 2.5.1.47
   O-Acetyl-L-serine + Hydrogen sulfide → Acetate + L-cysteine + H+  (cytosol)
   Genes: 470145.6.210_5.peg

16. L-Serine Ammonia-Lyase Ec:4.3.1.17
   L-serine → Ammonium + Pyruvate  (cytosol)
   Genes: 470145.6.peg.882

Genes: 470145.6.peg.603, 470145.6.209.peg, 470145.6.2622.peg, 470145.6.peg.209, 470145.6.peg.2622, 470145.6.210_5.peg, 470145.6.peg.210, 470145.6.3461_18.peg, 470145.6.2779.peg, 470145.6.peg.446, 470145.6.1957.peg, 470145.6.936.peg, 470145.6.peg.978, 470145.6.peg.602, 470145.6.1285_1.peg, 470145.6.peg.882